Mureine biosynthesis in Halothiobacillus neapolitanus c2

Genome GCF_000024765.1 (Gammaproteobacteria); 11 of 11 orthologous groups present.

- MurA, UDP-N-acetylglucosamine enolpyruvyl transferase (COG0766; EC 2.5.1.7): HNEAP_RS03865 (WP_012823650.1, 419 aa)
  phosphoenolpyruvate + UDP-N-acetyl-alpha-D-glucosamine = UDP-N-acetyl-3-O-(1-carboxyvinyl)-alpha-D-glucosamine + phosphate
- MurB, UDP-N-acetylmuramate dehydrogenase (COG0812; 1.3.1.98): HNEAP_RS05305 (WP_012823927.1, 352 aa)
  UDP-N-acetyl-alpha-D-muramate + NADP(+) = UDP-N-acetyl-3-O-(1-carboxyvinyl)-alpha-D-glucosamine + NADPH + H(+)
- MurC, UDP-N-acetylmuramate-alanine ligase (COG0773; EC 6.3.2.8): HNEAP_RS01470 (WP_012823200.1, 455 aa), HNEAP_RS02245 (WP_041600581.1, 470 aa)
  UDP-N-acetyl-alpha-D-muramate + L-alanine + ATP = UDP-N-acetyl-alpha-D-muramoyl-L-alanine + ADP + phosphate + H(+)
- MurD, UDP-N-acetylmuramoylalanine-D-glutamate ligase (COG0771; EC 6.3.2.9): HNEAP_RS02230 (WP_012823341.1, 471 aa)
  UDP-N-acetyl-alpha-D-muramoyl-L-alanine + D-glutamate + ATP = UDP-N-acetyl-alpha-D-muramoyl-L-alanyl-D-glutamate + ADP + phosphate + H(+)
- MurE, UDP-N-acetylmuramyl tripeptide synthase (COG0769; EC 6.3.2.13): HNEAP_RS02215 (WP_012823338.1, 519 aa)
  UDP-N-acetyl-alpha-D-muramoyl-L-alanyl-D-glutamate + meso-2,6-diaminopimelate + ATP = UDP-N-acetyl-alpha-D-muramoyl-L-alanyl-gamma-D-glutamyl-meso-2,6-diaminopimelate + ADP + phosphate + H(+)
- MurF, UDP-N-acetylmuramyl pentapeptide synthase (COG0770; EC 6.3.2.10): HNEAP_RS02220 (WP_012823339.1, 474 aa)
  UDP-N-acetyl-alpha-D-muramoyl-L-alanyl-gamma-D-glutamyl-L-lysine + D-alanyl-D-alanine + ATP = UDP-N-acetyl-alpha-D-muramoyl-L-alanyl-gamma-D-glutamyl-L-lysyl-D-alanyl-D-alanine + ADP + phosphate + H(+)
- Rfe, UDP-N-acetylmuramyl pentapeptide phosphotransferase/UDP-N-acetylglucosamine-1-phosphate transferase (COG0472; EC 2.7.8.13): HNEAP_RS02225 (WP_012823340.1, 360 aa)
  UDP-N-acetyl-alpha-D-muramoyl-L-alanyl-gamma-D-glutamyl-L-lysyl-D-alanyl-D-alanine + di-trans,octa-cis-undecaprenyl phosphate = Mur2Ac(oyl-L-Ala-gamma-D-Glu-L-Lys-D-Ala-D-Ala)-di-trans,octa-cis-undecaprenyl diphosphate + UMP
- MurG, UDP-N-acetylglucosamine:LPS N-acetylglucosamine transferase (COG0707; EC 2.4.1.227): HNEAP_RS02240 (WP_012823343.1, 374 aa)
  Mur2Ac(oyl-L-Ala-gamma-D-Glu-L-Lys-D-Ala-D-Ala)-di-trans,octa-cis-undecaprenyl diphosphate + UDP-N-acetyl-alpha-D-glucosamine = beta-D-GlcNAc-(1->4)-Mur2Ac(oyl-L-Ala-gamma-D-Glu-L-Lys-D-Ala-D-Ala)-di-trans,octa-cis-undecaprenyl diphosphate + UDP + H(+)
- MurI, Glutamate racemase (COG0796; EC 5.1.1.3): HNEAP_RS00355 (WP_012822976.1, 286 aa), HNEAP_RS11295 (WP_012825110.1, 288 aa)
  L-glutamate = D-glutamate
- DdlA, D-alanine-D-alanine ligase (COG1181; EC 6.3.2.4): HNEAP_RS02250 (WP_012823345.1, 324 aa)
  2 D-alanine + ATP = D-alanyl-D-alanine + ADP + phosphate + H(+)
- Alr, Alanine racemase (COG0787; EC 5.1.1.1): HNEAP_RS05055 (WP_012823876.1, 378 aa), HNEAP_RS11900 (WP_012825228.1, 367 aa)
  L-alanine = D-alanine
